Molybdopterin biosynthesis in Amycolatopsis endophytica

Class: Cofactor biosynthesis. Proteins placed by automatic annotation (unreviewed entries).

Member: molybdopterin molybdotransferase (EC 2.10.1.1). Genes: HNR02_002492 (A0A853B2E0), HNR02_002700 (A0A853B3J1)
  adenylyl-molybdopterin + molybdate = Mo-molybdopterin + AMP + H(+) [RHEA:35047]
Member: GTP 3',8-cyclase (EC 4.1.99.22). Genes: moaA (HNR02_002528, A0A853B302)
  GTP + AH2 + S-adenosyl-L-methionine = (8S)-3',8-cyclo-7,8-dihydroguanosine 5'-triphosphate + 5'-deoxyadenosine + L-methionine + A + H(+) [RHEA:49576]
Member: cyclic pyranopterin monophosphate synthase (EC 4.6.1.17). Genes: moaC (HNR02_002524, A0A853B348)
  (8S)-3',8-cyclo-7,8-dihydroguanosine 5'-triphosphate = cyclic pyranopterin phosphate + diphosphate [RHEA:49580]
Other members. Genes: HNR02_002525 (A0A853B2Y1)
